One subsystem of AGORA2 Bacteroides vulgatus PC510, a genome-scale metabolic model of Bacteroides vulgatus PC510, version 2.01: 12 reactions and 14 genes.

1. acyl-carrier protein synthase, EC 2.7.8.7
   apoprotein + CoA → acyl carrier protein + H+ + adenosine 3,5-bismonophosphate(4-)  (cytosol)
   Genes: WP_005840013.1 or CUU_RS15785

2. ATP:Pantothenate 4-Phosphotransferase, EC 2.7.1.33
   ATP + pantetheine ⇌ ADP + H+ + Pantetheine 4-phosphate  (cytosol)
   Genes: 702446.3.1328_8.peg or 702446.3.3914_9.peg

3. Phosphopantetheine Adenylyltransferase (Ec 2.7.7.3)
   ATP + H+ + Pantetheine 4-phosphate → Dephospho-CoA + Diphosphate  (cytosol)
   Genes: 702446.3.1090_16.peg or 702446.3.2389_15.peg

4. Dephospho Coenzyme A Kinase, EC 2.7.1.24
   ATP + Dephospho-CoA → ADP + CoA + H+  (cytosol)
   Genes: 702446.3.1311_12.peg

5. 2 dehydropantoate formaldehyde lyase 3 methyl 2 oxobutanoate forming
   2-Dehydropantoate ⇌ 3-methyl-2-oxobutanoate + formaldehyde  (cytosol)
   Genes: CUU_RS10235 or CUU_RS15225

6. 3-methyl-2-oxobutanoate hydroxymethyltransferase, EC 2.1.2.11
   3-methyl-2-oxobutanoate + H2O + 5,10-Methylenetetrahydrofolate → 2-Dehydropantoate + 5,6,7,8-Tetrahydrofolate  (cytosol)
   Genes: 702446.3.2119.peg

7. 2-dehydropantoate 2-reductase, EC 1.1.1.169
   2-Dehydropantoate + H+ + NADPH → NADP+ + (R)-Pantoate  (cytosol)
   Genes: 702446.3.2417.peg

8. pantothenate synthase, EC 6.3.2.1
   beta-alanine + ATP + (R)-Pantoate → AMP + H+ + (R)-Pantothenate + Diphosphate  (cytosol)
   Genes: 702446.3.2209.peg

9. Pantothenate Kinase, EC 2.7.1.33
   ATP + (R)-Pantothenate → D-4-Phosphopantothenate + ADP + H+  (cytosol)
   Genes: 702446.3.1328_8.peg or 702446.3.3914_9.peg

10. Phosphopantothenate-Cysteine Ligase, EC 6.3.2.-, 6.3.2.5
   D-4-Phosphopantothenate + ATP + L-cysteine → N-((R)-4-Phosphopantothenoyl)-L-cysteine + AMP + H+ + Diphosphate  (cytosol)
   Genes: CUU_RS08510

11. Phosphopantothenoylcysteine Decarboxylase, EC 4.1.1.36
   N-((R)-4-Phosphopantothenoyl)-L-cysteine + H+ → CO2 + Pantetheine 4-phosphate  (cytosol)
   Genes: 702446.3.2203.peg

12. (R)-4-Phosphopantothenate:L-Cysteine Ligase Ec:6.3.2.5
   D-4-Phosphopantothenate + CTP + L-cysteine → N-((R)-4-Phosphopantothenoyl)-L-cysteine + CMP + H+ + Diphosphate  (cytosol)
   Genes: 702446.3.2203.peg

Genes: CUU_RS10235, CUU_RS15225, WP_005840013.1, CUU_RS15785, 702446.3.1311_12.peg, 702446.3.2417.peg, 702446.3.2119.peg, 702446.3.2209.peg, 702446.3.1328_8.peg, 702446.3.3914_9.peg, 702446.3.2203.peg, CUU_RS08510, 702446.3.1090_16.peg, 702446.3.2389_15.peg

Subsystem: CoA synthesis